Pentose phosphate pathway in Agromyces seonyuensis

Class: Carbohydrate degradation. Proteins placed by automatic annotation (unreviewed entries).

Sub-pathway: D-glyceraldehyde 3-phosphate and beta-D-fructose 6-phosphate from D-ribose 5-phosphate and D-xylulose 5-phosphate (non-oxidative stage)
Step 2 of 3: transaldolase (EC 2.2.1.2). Genes: tal (GB864_00660, A0A6I4P1R3)
  D-sedoheptulose 7-phosphate + D-glyceraldehyde 3-phosphate = D-erythrose 4-phosphate + beta-D-fructose 6-phosphate [RHEA:17053]

Sub-pathway: D-ribulose 5-phosphate from D-glucose 6-phosphate (oxidative stage)
Step 1 of 3: glucose-6-phosphate dehydrogenase (NADP(+)) (EC 1.1.1.49); glucose-6-phosphate dehydrogenase [NAD(P)(+)] (EC 1.1.1.363). Genes: zwf (GB864_00650, A0A6I4NVF6)
  D-glucose 6-phosphate + NADP(+) = 6-phospho-D-glucono-1,5-lactone + NADPH + H(+) [RHEA:15841]
Step 2 of 3: 6-phosphogluconolactonase (EC 3.1.1.31). Genes: pgl (GB864_00640, A0A6I4NSD1)
  6-phospho-D-glucono-1,5-lactone + H2O = 6-phospho-D-gluconate + H(+) [RHEA:12556]
Step 3 of 3: phosphogluconate dehydrogenase (NADP(+)-dependent, decarboxylating) (EC 1.1.1.44). Genes: gndA (GB864_13865, A0A6I4NZ96)
  6-phospho-D-gluconate + NADP(+) = D-ribulose 5-phosphate + CO2 + NADPH [RHEA:10116]
